One subsystem of AGORA2 Pseudomonas nitroreducens HBP1, a genome-scale metabolic model of Pseudomonas nitroreducens HBP1, version 2.01: 17 reactions and 19 genes.
Reactions are grouped by the subsystem they have in other AGORA2 strains.

reaction | equation | compartment | EC | gene rule | PMID
L-aspartate oxidase | L-aspartate + H2O + O2 -> Hydrogen peroxide + Ammonium + Oxaloacetate | cytoplasm | 1.4.3.16 | g.214879.CDS.4614 | -
L-aspartate oxidase | L-aspartate + O2 -> Hydrogen peroxide + H+ + Iminoaspartate | cytoplasm | 1.4.3.16 | g.214879.CDS.4614 | -
quinolinate synthase | Dihydroxyacetone phosphate + Iminoaspartate -> 2 H2O + phosphate + quinolinate(2-) | cytoplasm | 4.1.99.- | g.214879.CDS.1354 | -
Nicotinate-Nucleotide Diphosphorylase (Carboxylating) | 2 H+ + 5-Phospho-alpha-D-ribose 1-diphosphate + quinolinate(2-) -> CO2 + Nicotinate D-ribonucleotide + Diphosphate | cytoplasm | 2.4.2.19 | g.214879.CDS.4677 or g.214879.CDS.340 | -
Nicotinate-Nucleotide Adenylyltransferase | ATP + H+ + Nicotinate D-ribonucleotide -> Deamino-NAD+ + Diphosphate | cytoplasm | 2.7.7.1, 2.7.7.18 | g.214879.CDS.2357 or g.214879.CDS.2357 | -
NAD synthase (nh3) | ATP + Deamino-NAD+ + Ammonium -> AMP + H+ + NAD+ + Diphosphate | cytoplasm | 6.3.1.5, 6.3.5.1 | g.214879.CDS.5944 | -
Nicotinate-nucleotide dimethylbenzimidazole phosphoribosyltransferase | 5,6-Dimethylbenzimidazole + Nicotinate D-ribonucleotide -> N1-(5-Phospho-alpha-D-ribosyl)-5,6-dimethylbenzimidazole + H+ + Nicotinate | cytoplasm | 2.4.2.21 | g.214879.CDS.3129 or g.214879.CDS.2992 | -
NAPRTase | H+ + Nicotinate + 5-Phospho-alpha-D-ribose 1-diphosphate -> Nicotinate D-ribonucleotide + Diphosphate | cytoplasm | 2.4.2.11 | g.214879.CDS.5784 or g.214879.CDS.2128 | -
Nicotinate D-Ribonucleotide Phosphohydrolase | H2O + Nicotinate D-ribonucleotide -> Nicotinate D-ribonucleoside + phosphate | cytoplasm | 3.1.3.-, 3.1.3.5 | g.214879.CDS.4183 | -
nucleotide phosphatase | H+ + Nicotinate + alpha-D-Ribose 1-phosphate <-> Nicotinate D-ribonucleoside + phosphate | cytoplasm | 2.4.2.1 | g.214879.CDS.306 | -
NAD Kinase | ATP + NAD+ -> ADP + H+ + NADP+ | cytoplasm | 2.7.1.23 | g.214879.CDS.3283 | -
NAD kinase (dTTP) | dTTP + NAD+ -> dTDP + H+ + NADP+ | cytoplasm | 2.7.1.23 | g.214879.CDS.3283 | -
nicotinamide-nucleotide adenylyltransferase | ATP + H+ + NMN -> NAD+ + Diphosphate | cytoplasm | 2.7.7.1, 2.7.7.18 | g.214879.CDS.2357 | -
NMN phosphatase | ADP + H+ + NMN -> ATP + N-Ribosylnicotinamide | cytoplasm | 3.1.3.2 | g.214879.CDS.1131 | -
Purine-Nucleoside Phosphorylase | phosphate + N-Ribosylnicotinamide <-> H+ + Nicotinamide + alpha-D-Ribose 1-phosphate | cytoplasm | 2.4.2.-, 2.4.2.1 | g.214879.CDS.306 | -
nicotinamidase | H2O + Nicotinamide -> Nicotinate + Ammonium | cytoplasm | 3.5.1.19 | g.214879.CDS.5611 | -
NAD(P) transhydrogenase (B-specific) | NAD+ + NADPH <-> NADH + NADP+ | cytoplasm | 1.6.1.1 | g.214879.CDS.5512 or g.214879.CDS.2907 or g.214879.CDS.2943 or g.214879.CDS.2773 | -

Subsystem: NAD metabolism